Methane metabolism in Pyrococcus furiosus DSM 3638
Subsystem of KBase model GCF_000007305.1, a genome-scale metabolic model of Pyrococcus furiosus DSM 3638. It holds 3 reactions and 2 genes.
The model file names no subsystems; reactions are grouped by the subsystem or pathway that their identifiers have in BiGG, VMH, KEGG or MetaCyc, so a group may be only a fragment of its pathway.

reaction | equation | compartment | EC | gene rule | PMID
rxn00549_c0: D-Fructose-1,6-bisphosphate 1-phosphohydrolase | H2O + D-fructose-1,6-bisphosphate <-> Phosphate + D-fructose-6-phosphate | cytosol | 3.1.3.11 | fbp [PF_RS03135] | -
rxn03644_c0: D-arabino-hex-3-ulose-6-phosphate isomerase | D-fructose-6-phosphate -> D-arabino-6-Phospho-hex-3-ulose | cytosol | 5.3.1.27 | - | -
rxn00786_c0: D-fructose-1,6-bisphosphate D-glyceraldehyde-3-phosphate-lyase (glycerone-phosphate-forming) | D-fructose-1,6-bisphosphate <-> Glycerone-phosphate + Glyceraldehyde3-phosphate | cytosol | 4.1.2.13 | fba [PF_RS09880] | -

Genes: fbp, fba